Phospholipid metabolism in Sphingomonas gei

Class: Lipid metabolism. Proteins placed by automatic annotation (unreviewed entries).

Member: acyl phosphate:glycerol-3-phosphate acyltransferase (EC 2.3.1.275). Genes: plsY (E5A73_11210, A0A4S1XCD9)
  an acyl phosphate + sn-glycerol 3-phosphate = a 1-acyl-sn-glycero-3-phosphate + phosphate [RHEA:34075]
Member: phosphate acyltransferase (EC 2.3.1.274). Genes: plsX (E5A73_10510, A0A4S1XCX4)
  a fatty acyl-[ACP] + phosphate = an acyl phosphate + holo-[ACP] [RHEA:42292]
